2480810.8 (emmamglass/ProbioticsAndWomensHealth): Glycine, serine and threonine metabolism
Organism: Pseudoxanthomonas winnipegensis
40 reactions and 47 genes.
The model file names no subsystems; reactions are grouped by the subsystem or pathway that their identifiers have in BiGG, VMH, KEGG or MetaCyc, so a group may be only a fragment of its pathway.
The model names genes by KEGG entries, such as mee:DA075_33400. These are probably homologs, not this organism's own genes.

1. Betaine-Aldehyde Dehydrogenase, EC 1.2.1.8
   Betaine aldehyde + H2O + NAD <=> BET + NADH + 2 H+  (cytosol)
   Genes: mee:DA075_33400

2. P-Cumic Alcohol:Nadp+ Oxidoreductase, EC 1.2.1.8
   H2O + NADP + Betaine aldehyde <=> NADPH + 2 H+ + BET  (cytosol)
   Genes: mee:DA075_33400

3. ATP:L-homoserine O-phosphotransferase, EC 2.7.1.39
   L-Homoserine + ATP => O-Phospho-L-homoserine + ADP + H+  (cytosol)
   Genes: pmex:H4W19_02165 or bsca:BBSC_0607

4. O-Phospho-L-homoserine phospho-lyase (adding water), EC 4.2.3.1, 4.2.99.2
   H2O + O-Phospho-L-homoserine => Phosphate + L-Threonine  (cytosol)
   Genes: psd:DSC_06005

5. L-Threonine:NAD+ oxidoreductase, EC 1.1.1.103
   L-Threonine + NAD <=> L-2-Amino-acetoacetate + NADH + H+  (cytosol)
   Genes: xsa:SB85_07880

6. Acetyl-Coa:Glycine C-Acetyltransferase, EC 2.3.1.29
   Acetyl-CoA + Glycine <=> CoA + L-2-Amino-acetoacetate  (cytosol)
   Genes: psd:DSC_12610

7. Threonine Aldolase, EC 4.1.2.5
   L-Threonine <=> Glycine + Acetaldehyde  (cytosol)
   Genes: psd:DSC_15525

8. Glycine-Cleavage Complex (Lipoylprotein), Mitochondrial, EC 1.4.4.2
   Lipoylprotein + Glycine + H+ <=> S-Aminomethyldihydrolipoylprotein + CO2  (cytosol)
   Genes: xph:XppCFBP6546_05455

9. S-Aminomethyldihydrolipoylprotein:(6S)-Tetrahydrofolate Aminomethyltransferase (Ammonia-Forming), EC 2.1.2.10
   Tetrahydrofolate + S-Aminomethyldihydrolipoylprotein <=> Dihydrolipolprotein + NH3 + 5-10-Methylenetetrahydrofolate  (cytosol)
   Genes: psd:DSC_05195 or nja:NSJP_2075

10. 5,10-Methylenetetrahydrofolate:glycine hydroxymethyltransferase, EC 2.1.2.1
   L-Serine + Tetrahydrofolate <=> H2O + Glycine + 5-10-Methylenetetrahydrofolate  (cytosol)
   Genes: xsa:SB85_09210 or aji:C0Z10_10315

11. Rxn0-5234.M.Chlamyexp.L-Allo-Threonine, EC 4.1.2.48, 4.1.2.49, 4.1.2.5
   L-Allothreonine <=> Glycine + Acetaldehyde  (cytosol)
   Genes: psd:DSC_15525

12. Glycine Transaminase, EC 2.6.1.4, 2.6.1.44
   L-Glutamate + Glyoxalate <=> 2-Oxoglutarate + Glycine  (cytosol)
   Genes: ade:Adeh_2994

13. 3Php Transaminase, EC 2.6.1.52
   phosphoserine + 2-Oxoglutarate <=> 3-Phosphonooxypyruvate + L-Glutamate  (cytosol)
   Genes: psd:DSC_08970

14. L-2,4-diaminobutyrate:2-oxoglutarate 4-aminotransferase, EC 2.6.1.-, 2.6.1.76
   L-Glutamate + L-Aspartate4-semialdehyde <=> L-2,4-Diaminobutyrate + 2-Oxoglutarate  (cytosol)
   Genes: cvi:CV_2798

15. N2-acetyl-L-2,4-diaminobutanoate amidohydrolase, EC 3.5.1.-, 3.5.1.125
   (2S)-2-acetamido-4-aminobutanoate + H2O <=> Acetate + L-2,4-Diaminobutyrate  (cytosol)
   Genes: daa:AKL17_0185

16. L-2,4-diaminobutyrate acetyltransferase, EC 2.3.1.178
   Acetyl-CoA + L-2,4-Diaminobutyrate => N-gamma-Acetyldiaminobutyrate + CoA + H+  (cytosol)
   Genes: thw:BMG03_03805

17. Phosphoglycerate Dehydrogenase, EC 1.1.1.95
   NAD + 3-Phosphoglycerate <=> NADH + H+ + 3-Phosphonooxypyruvate  (cytosol)
   Genes: fmg:HYN48_02765 or xor:XOC_0060 or psd:DSC_09780

18. Serine--Glyoxylate Aminotransferase, EC 2.6.1.45
   Glyoxalate + L-Serine <=> Glycine + Hydroxypyruvate  (cytosol)
   Genes: ade:Adeh_2994

19. L-Amino Acid Oxidase, EC 1.4.3.19, 1.4.3.2, 1.4.3.3
   H2O + O2 + Glycine => NH3 + H2O2 + Glyoxalate  (cytosol)
   Genes: spyg:YGS_C2P1212

20. D-Glycerate Dehydrogenase, EC 1.1.1.79, 1.1.1.81
   Glycerate + NADP <=> Hydroxypyruvate + NADPH + H+  (cytosol)
   Genes: xcc:XCC2550

21. D-Glycerate Dehydrogenase, EC 1.1.1.26, 1.1.1.29, 1.1.1.81
   NAD + Glycerate <=> NADH + H+ + Hydroxypyruvate  (cytosol)
   Genes: xcc:XCC2550

22. Serine--Pyruvate Aminotransferase, EC 2.6.1.51
   Pyruvate + L-Serine <=> L-Alanine + Hydroxypyruvate  (cytosol)
   Genes: ade:Adeh_2994

23. dihydrolipoylprotein:NAD+ oxidoreductase, EC 1.8.1.4
   NAD + Dihydrolipolprotein <=> NADH + H+ + Lipoylprotein  (cytosol)
   Genes: psd:DSC_14755 or xsa:SB85_03530

24. L-serine dehydratase, EC 4.3.1.19
   L-Threonine => NH3 + 2-Oxobutyrate  (cytosol)
   Genes: vap:Vapar_0738 or psd:DSC_01070 or psd:DSC_01990

25. Homoserine Dehydrogenase, EC 1.1.1.3
   NAD + L-Homoserine <=> L-Aspartate4-semialdehyde + NADH + H+  (cytosol)
   Genes: psd:DSC_05995 or coh:EAV92_11830 or smz:SMD_3201

26. Homoserine Dehydrogenase, EC 1.1.1.3
   NADP + L-Homoserine <=> NADPH + H+ + L-Aspartate4-semialdehyde  (cytosol)
   Genes: psd:DSC_05995 or coh:EAV92_11830 or smz:SMD_3201

27. Aspartate-Semialdehyde Dehydrogenase, EC 1.2.1.11
   NADPH + H+ + 4-Phospho-L-aspartate <=> NADP + Phosphate + L-Aspartate4-semialdehyde  (cytosol)
   Genes: pmex:H4W19_06835 or kci:CKCE_0405

28. Aspartate Kinase, EC 2.7.2.4
   ATP + L-Aspartate <=> 4-Phospho-L-aspartate + ADP  (cytosol)
   Genes: psd:DSC_05995 or psd:DSC_05865

29. Glycerate Kinase, EC 2.7.1.31
   ATP + Glycerate <=> ADP + H+ + 3-Phosphoglycerate  (cytosol)
   Genes: psd:DSC_13275

30. L-O-Phosphoserine phosphohydrolase, EC 3.1.3.3
   H2O + phosphoserine => Phosphate + L-Serine  (cytosol)
   Genes: vaa:AX767_18720

31. Cdp-Diacylglycerol:L-Serine 3-Phosphatidyltransferase, EC 2.7.8.8
   L-Serine + CDP-diacylglycerol <=> ps_BS + CMP + H+  (cytosol)
   Genes: psd:DSC_02620 or psd:DSC_10545

32. L-Serine Hydro-Lyase (Adding Hydrogen Sulfide, L-Cysteine-Forming), EC 4.2.1.22
   L-Serine + H+ + H2S <=> H2O + L-Cysteine  (cytosol)
   Genes: psd:DSC_02405

33. CYSTATHIONINE-BETA-SYNTHASE-RXN, EC 4.2.1.22
   Homocysteine + L-Serine <=> (2R)-2-azaniumyl-4-{[(2R)-2-azaniumyl-2-carboxylatoethyl]sulfanyl}butanoate + H2O  (cytosol)
   Genes: psd:DSC_02405

34. L-Serine Ammonia-Lyase, EC 4.2.1.13, 4.3.1.17, 4.3.1.19
   L-Serine => NH3 + Pyruvate  (cytosol)
   Genes: vap:Vapar_0738 or psd:DSC_01070 or psd:DSC_01990 or xcc:XCC2853

35. Tryptophan Synthase, EC 4.2.1.20
   L-Serine + Indoleglycerol phosphate <=> H2O + L-Tryptophan + Glyceraldehyde3-phosphate  (cytosol)
   Genes: lum:CNR27_06980 or xal:XALC_0986

36. Aminoacetone:Oxygen Oxidoreductase(Deaminating), EC 1.4.3.21, 1.4.3.4
   Aminoacetone + H2O + O2 => NH3 + H2O2 + 2-Oxopropanal  (cytosol)
   Genes: psd:DSC_03425

37. R09800, EC 3.5.4.44
   Ectoine + H2O <=> (2S)-2-acetamido-4-aminobutanoate  (cytosol)
   Genes: cid:P73_1149 or rel:REMIM1_PE00247

38. Cystathionine gamma-lyase, EC 4.4.1.1
   Cystathionine + H2O => NH3 + L-Cysteine + 2-Oxobutyrate  (cytosol)
   Genes: psd:DSC_02420

39. Creatine amidinohydrolase, EC 3.5.3.3
   Creatine + H2O => Urea + Sarcosine  (cytosol)
   Genes: mamo:A6B35_32655

40. SARCOX-RXN, EC 1.5.3.1
   Sarcosine + H2O + O2 => H2O2 + Glycine + Formaldehyde  (cytosol)
   Genes: acry:AC20117_15075

Genes: xph:XppCFBP6546_05455, xsa:SB85_07880, psd:DSC_02620, psd:DSC_10545, mee:DA075_33400, pmex:H4W19_02165, bsca:BBSC_0607, xcc:XCC2550, psd:DSC_02405, psd:DSC_05995, coh:EAV92_11830, smz:SMD_3201, psd:DSC_05865, psd:DSC_08970, psd:DSC_15525, vap:Vapar_0738, psd:DSC_01070, psd:DSC_01990, xcc:XCC2853, psd:DSC_06005, lum:CNR27_06980, xal:XALC_0986, psd:DSC_13275, psd:DSC_05195, nja:NSJP_2075, xsa:SB85_09210, aji:C0Z10_10315, vaa:AX767_18720, psd:DSC_03425, pmex:H4W19_06835, kci:CKCE_0405, cvi:CV_2798, daa:AKL17_0185, fmg:HYN48_02765, xor:XOC_0060, psd:DSC_09780, cid:P73_1149, rel:REMIM1_PE00247, psd:DSC_14755, xsa:SB85_03530, acry:AC20117_15075, psd:DSC_02420, mamo:A6B35_32655, psd:DSC_12610, ade:Adeh_2994, thw:BMG03_03805, spyg:YGS_C2P1212